Organism: Homo sapiens

Components:
MYC (Myc proto-oncogene protein, UniProt P01106)
MXI1 (Max-interacting protein 1, UniProt P50539)
MAX (Protein max, UniProt P61244)
MXD1 (Max dimerization protein 1, UniProt Q05195)
MXD4 (Max dimerization protein 4, UniProt Q14582)
WBP2NL (Postacrosomal sheath WW domain-binding protein, UniProt Q6ICG8)
MNT (Max-binding protein MNT, UniProt Q99583)
MXD3 (Max dimerization protein 3, UniProt Q9BW11)
DNAH6 (Dynein axonemal heavy chain 6, UniProt Q9C0G6)

hu.MAP: huMAP3_14834.1
Evidence: machine learning method evidence used in automatic assertion (ECO:0008004)

Complex: Predicted complex DNAH6-MAX-MNT-MXD1 and others
Complex Portal accession: CPX-13073